Organism: Pirellulimonas nuda. Proteins placed by automatic annotation (unreviewed entries).

Sub-pathway: 7,8-dihydroneopterin triphosphate from GTP
Step 1 of 1: GTP cyclohydrolase I (EC 3.5.4.16). Genes: folE_1 (Pla175_20520, A0A518DB48), folE_2 (Pla175_35360, A0A518DF74)
  GTP + H2O = 7,8-dihydroneopterin 3'-triphosphate + formate + H(+) [RHEA:17473]

Pathway: 7,8-dihydroneopterin triphosphate biosynthesis (cofactor biosynthesis) in Pirellulimonas nuda.
